Organism: Lupinus albus
Source: MapMan bin assignment (PLAZA 5.0)

Genes assigned to this bin (2):
- Lalb_Chr13g0297781
- Lalb_Chr12g0201611

MapMan bin: Protein biosynthesis > ribosome biogenesis > small ribosomal subunit (SSU) > SSU processome > pre-40S ribosomal subunit nuclear assembly > UtpB module > assembly factor (TOZ)
Identifier: 17.1.3.2.1.3.4
Parent bin: Protein biosynthesis > ribosome biogenesis > small ribosomal subunit (SSU) > SSU processome > pre-40S ribosomal subunit nuclear assembly > UtpB module
